Chorismate biosynthesis in Pseudosporangium ferrugineum

Class: Metabolic intermediate biosynthesis. Proteins placed by automatic annotation (unreviewed entries).

Sub-pathway: chorismate from D-erythrose 4-phosphate and phosphoenolpyruvate
Step 1 of 7: 3-deoxy-7-phosphoheptulonate synthase (EC 2.5.1.54). Genes: CLV70_11769 (A0A2T0RME8), CLV70_105305 (A0A2T0S9M8)
  D-erythrose 4-phosphate + phosphoenolpyruvate + H2O = 7-phospho-2-dehydro-3-deoxy-D-arabino-heptonate + phosphate [RHEA:14717]
Step 2 of 7: 3-dehydroquinate synthase (EC 4.2.3.4). Genes: aroB (CLV70_11087, A0A2T0S277)
  7-phospho-2-dehydro-3-deoxy-D-arabino-heptonate = 3-dehydroquinate + phosphate [RHEA:21968]
Step 3 of 7: 3-dehydroquinate dehydratase (EC 4.2.1.10). Genes: aroQ (CLV70_11086, A0A2T0S256)
  3-dehydroquinate = 3-dehydroshikimate + H2O [RHEA:21096]
Step 5 of 7: shikimate kinase (EC 2.7.1.71). Genes: aroK (CLV70_11089, A0A2T0S264)
  shikimate + ATP = 3-phosphoshikimate + ADP + H(+) [RHEA:13121]
Step 6 of 7: 3-phosphoshikimate 1-carboxyvinyltransferase (EC 2.5.1.19). Genes: aroA (CLV70_105260, A0A2T0S9J3), aroA (CLV70_103398, A0A2T0SDQ0)
  3-phosphoshikimate + phosphoenolpyruvate = 5-O-(1-carboxyvinyl)-3-phosphoshikimate + phosphate [RHEA:21256]
Step 7 of 7: chorismate synthase (EC 4.2.3.5). Genes: aroC (CLV70_11090, A0A2T0S2G7)
  5-O-(1-carboxyvinyl)-3-phosphoshikimate = chorismate + phosphate [RHEA:21020]
